L-methionine biosynthesis via de novo pathway in Celeribacter ethanolicus

Class: Amino-acid biosynthesis. Proteins placed by automatic annotation (unreviewed entries).

Sub-pathway: L-homocysteine from O-succinyl-L-homoserine
Step 1 of 1. Genes: metZ (CEW89_07795, A0A291GBR6)
  O-succinyl-L-homoserine + hydrogen sulfide = L-homocysteine + succinate [RHEA:27826]

Sub-pathway: L-homoserine from L-aspartate
Step 1 of 3: aspartate kinase (EC 2.7.2.4). Genes: CEW89_17775 (A0A291GGP3)
  L-aspartate + ATP = 4-phospho-L-aspartate + ADP [RHEA:23776]
Step 2 of 3: aspartate-semialdehyde dehydrogenase (EC 1.2.1.11). Genes: asd (CEW89_14290, A0A291GDK5)
  L-aspartate 4-semialdehyde + phosphate + NADP(+) = 4-phospho-L-aspartate + NADPH + H(+) [RHEA:24284]

Sub-pathway: O-acetyl-L-homoserine from L-homoserine
Step 1 of 1: homoserine O-acetyltransferase (EC 2.3.1.31). Genes: metAA (CEW89_05180, A0A291GAH5)
  L-homoserine + acetyl-CoA = O-acetyl-L-homoserine + CoA [RHEA:13701]

Not placed at a step:
Other members. Genes: CEW89_19430 (A0A291GHA1)
